Malonyl-CoA biosynthesis in Paracoccus laeviglucosivorans

Class: Lipid metabolism. Proteins placed by automatic annotation (unreviewed entries).

Sub-pathway: malonyl-CoA from acetyl-CoA
Step 1 of 1: biotin carboxylase (EC 6.3.4.14). Genes: SAMN06265221_10349 (A0A521BPZ2)
  N(6)-biotinyl-L-lysyl-[protein] + hydrogencarbonate + ATP = N(6)-carboxybiotinyl-L-lysyl-[protein] + ADP + phosphate + H(+) [RHEA:13501]
Step 1 of 1: acetyl-CoA carboxytransferase (EC 2.1.3.15). Genes: accD (SAMN06265221_11194, A0A521E6N4), accA (SAMN06265221_12244, A0A521FIB7)
  N(6)-carboxybiotinyl-L-lysyl-[protein] + acetyl-CoA = N(6)-biotinyl-L-lysyl-[protein] + malonyl-CoA [RHEA:54728]
